Organism: Gossypium hirsutum
Source: MapMan bin assignment (PLAZA 5.0)

Galactose oxidase (9):
Gohir.A01G113000, Gohir.A02G088500, Gohir.A05G188080, Gohir.A05G257700, Gohir.A09G239100, Gohir.A09G239200, Gohir.D01G100900, Gohir.D05G191132, Gohir.D09G240000

O-acetyltransferase (4):
Gohir.A02G029400, Gohir.A12G005500, Gohir.D02G037200, Gohir.A11G122000

Beta-galactosidase (44):
Gohir.D05G252000 Gohir.1Z049695 Gohir.D06G002480 Gohir.A01G167900 Gohir.A02G168450 Gohir.1Z088400 Gohir.D11G187000 Gohir.D06G046900 Gohir.D01G158900 Gohir.D03G056400 Gohir.A05G381900 Gohir.A03G197300 Gohir.A05G074300 Gohir.A12G037400 Gohir.A06G006800 Gohir.D04G033400 Gohir.D01G025940 Gohir.A06G046466 Gohir.D03G011600 Gohir.D05G137000 Gohir.A13G184350 Gohir.D13G196315 Gohir.D13G231000 Gohir.A02G115400 Gohir.A06G072500
Gohir.A05G135000 Gohir.D10G061100 Gohir.D02G218600 Gohir.A07G010900 Gohir.A05G189600 Gohir.D05G136700 Gohir.D07G011125 Gohir.D05G077000 Gohir.D12G035000 Gohir.D12G206014 Gohir.D10G140000 Gohir.A01G168000 Gohir.A05G134600 Gohir.A10G126700 Gohir.A11G298100 Gohir.A12G203500 Gohir.D06G071100 Gohir.A13G189550 Gohir.A11G179300

Alpha-L-arabinofuranosidase activities (29):
Gohir.A01G186201, Gohir.A01G186301, Gohir.A01G192500, Gohir.A02G075800, Gohir.A03G171800, Gohir.A04G112400, Gohir.A04G118400, Gohir.A05G228500, Gohir.A05G267600, Gohir.A07G127800, Gohir.A09G235600, Gohir.A10G170400, Gohir.A11G209100, Gohir.A12G126000, Gohir.D01G176925, Gohir.D01G176950, Gohir.D01G177400, Gohir.D02G082900, Gohir.D02G083000, Gohir.D02G195100, Gohir.D04G153400, Gohir.D04G160100, Gohir.D05G230900, Gohir.D05G269400, Gohir.D07G132200,
Gohir.D09G236400, Gohir.D10G177400, Gohir.D11G214400, Gohir.D12G129500

Glycosyltransferase (13):
Gohir.A01G063600, Gohir.A05G161400, Gohir.A06G127100, Gohir.A06G210500, Gohir.A09G072700, Gohir.A13G145700, Gohir.D01G050000, Gohir.D05G164200, Gohir.D05G355500, Gohir.D06G132000, Gohir.D06G210500, Gohir.D09G072300, Gohir.D13G150600

MapMan bin: Cell wall organisation > pectin > rhamnogalacturonan I > modification and degradation
Identifier: 21.3.2.2
Parent bin: Cell wall organisation > pectin > rhamnogalacturonan I
Child terms with annotated genes: Cell wall organisation > pectin > rhamnogalacturonan I > modification and degradation > rhamnogalacturonan-I galactose oxidase (RUBY) (9); Cell wall organisation > pectin > rhamnogalacturonan I > modification and degradation > rhamnogalacturonan-I O-acetyltransferase (TBL) (4); Cell wall organisation > pectin > rhamnogalacturonan I > modification and degradation > beta-galactosidase (BGAL) (44); Cell wall organisation > pectin > rhamnogalacturonan I > modification and degradation > alpha-L-arabinofuranosidase activities (29); Cell wall organisation > pectin > rhamnogalacturonan I > modification and degradation > glycosyltransferase (MUCI70) (13)
